Protein biosynthesis > mRNA quality control > Exon Junction complex (EJC) > peripheral components > component PYM
Eucalyptus grandis, MapMan bin assignment (PLAZA 5.0)

Identifier: 17.3.1.2.3
Parent bin: Protein biosynthesis > mRNA quality control > Exon Junction complex (EJC) > peripheral components

Genes assigned to this bin (1):
- LOC104419949 (partner of Y14 and mago)
